Organism: Arthrobacter wenxiniae. Proteins placed by automatic annotation (unreviewed entries).

Sub-pathway: heme O from protoheme
Step 1 of 1: heme o synthase (EC 2.5.1.141). Genes: ctaB (G6034_08190, A0A7Y7IG55), cyoE (G6034_08470, A0A7Y7LY06)
  heme b + (2E,6E)-farnesyl diphosphate + H2O = Fe(II)-heme o + diphosphate [RHEA:28070]

Pathway: heme O biosynthesis (porphyrin-containing compound metabolism) in Arthrobacter wenxiniae.
